Urate degradation in Artemisia annua

Class: Purine metabolism. Proteins placed by automatic annotation (unreviewed entries).

Sub-pathway: (S)-allantoin from urate
Step 1 of 3: factor independent urate hydroxylase (EC 1.7.3.3). Genes: CTI12_AA045370 (A0A2U1QD12)
  urate + O2 + H2O = 5-hydroxyisourate + H2O2 [RHEA:21368]
